Urate degradation in Streptosporangium album

Class: Purine metabolism. Proteins placed by automatic annotation (unreviewed entries).

Sub-pathway: (S)-allantoin from urate
Step 1 of 3: factor independent urate hydroxylase (EC 1.7.3.3). Genes: FHR32_005735 (A0A7W7RZZ9)
  urate + O2 + H2O = 5-hydroxyisourate + H2O2 [RHEA:21368]
